One subsystem of AGORA2 Corynebacterium ulcerans BR AD22, a genome-scale metabolic model of Corynebacterium ulcerans BR AD22, version 2.01: 3 reactions and 5 genes.

reaction | equation | compartment | EC | gene rule | PMID
Diphosphomevalonate Decarboxylase, Cytosol | (R)-5-Diphosphomevalonate + ATP → ADP + CO2 + Isopentenyl diphosphate + phosphate | cytosol | - | WP_038620924.1 | -
Isopentenyl-Diphosphate D-Isomerase | Isopentenyl diphosphate ⇌ Dimethylallyl diphosphate | cytosol | 5.3.3.2 | WP_029974929.1 or CULC22_RS08290 | -
(2E,6E)-farnesyl-diphosphate diphosphate-lyase(alpha-farnesene-forming) | Farnesyl diphosphate ⇌ alpha-Farnesene + Diphosphate | cytosol | - | CULC22_RS06355 or WP_013911619.1 | -

Subsystem: Squalene and cholesterol synthesis